# Pantothenate and CoA biosynthesis - Treponema putidum
KEGG pathway tpk00770
Organism: Treponema putidum (Prokaryotes > Bacteria > Spirochaetota > Treponema)
Projected from a reference pathway through KEGG orthologs, so not all of it need apply to this organism.
Class: Metabolism > Metabolism of cofactors and vitamins

Reactions
  Pantetheine 4'-phosphate <=> Dephospho-CoA. ATP + Pantetheine 4'-phosphate <=> Diphosphate + Dephospho-CoA (R03035, EC 2.7.7.3). Catalysed by pantetheine-phosphate adenylyltransferase: JO40_09515.
  Dephospho-CoA => CoA. ATP + Dephospho-CoA <=> ADP + CoA (R00130, EC 2.7.1.24). Catalysed by dephospho-CoA kinase: JO40_11505.
  3-Aminopropanal => beta-Alanine. 3-Aminopropanal + NAD+ + H2O <=> beta-Alanine + NADH + H+ (R00904, EC 1.2.1.3). Catalysed by aldehyde dehydrogenase (NAD+): JO40_00990.
  CoA + Apo-[acyl-carrier protein] => Acyl-carrier protein + Adenosine 3',5'-bisphosphate. CoA + Apo-[acyl-carrier protein] <=> Adenosine 3',5'-bisphosphate + Acyl-carrier protein (R01625, EC 2.7.8.7). Catalysed by holo-[acyl-carrier protein] synthase: JO40_08795.
